Glycine, serine and threonine metabolism - Salinibacter ruber DSM 13855
KEGG pathway sru00260
Organism: Salinibacter ruber DSM 13855 (Prokaryotes > Bacteria > Rhodothermota > Salinibacter)
Genes are placed on KEGG's reference pathway by orthology. The organism may not use every step.
Class: Metabolism > Amino acid metabolism

## Threonine biosynthesis, aspartate => homoserine => threonine (module M00018, complete in this genome)
1) L-Aspartate => 4-Phospho-L-aspartate. ATP + L-Aspartate <=> ADP + 4-Phospho-L-aspartate (R00480, EC 2.7.2.4). Catalysed by aspartate kinase: lysC (SRU_1745), lysC (SRU_0481); bifunctional aspartokinase / homoserine dehydrogenase 1: SRU_0482, SRU_0691; bifunctional diaminopimelate decarboxylase / aspartate kinase: SRU_0301.
2) 4-Phospho-L-aspartate => L-Aspartate 4-semialdehyde. L-Aspartate 4-semialdehyde + Orthophosphate + NADP+ <=> 4-Phospho-L-aspartate + NADPH + H+ (R02291, EC 1.2.1.11). Catalysed by aspartate-semialdehyde dehydrogenase: asd (SRU_1838).
3) L-Aspartate 4-semialdehyde <=> L-Homoserine. L-Homoserine + NAD+ <=> L-Aspartate 4-semialdehyde + NADH + H+ (R01773, EC 1.1.1.3). Catalysed by bifunctional aspartokinase / homoserine dehydrogenase 1: SRU_0482, SRU_0691. Alternatively: L-Homoserine + NADP+ <=> L-Aspartate 4-semialdehyde + NADPH + H+ (R01775, EC 1.1.1.3). Catalysed by bifunctional aspartokinase / homoserine dehydrogenase 1: SRU_0482, SRU_0691.
4) L-Homoserine => O-Phospho-L-homoserine. ATP + L-Homoserine <=> ADP + O-Phospho-L-homoserine (R01771, EC 2.7.1.39). Catalysed by homoserine kinase: thrB (SRU_0690).
5) O-Phospho-L-homoserine => L-Threonine. O-Phospho-L-homoserine + H2O <=> L-Threonine + Orthophosphate (R01466, EC 4.2.3.1). Catalysed by threonine synthase: thrC (SRU_2377).

## Glycine cleavage system (module M00621, complete in this genome)
1) Glycine + Lipoylprotein <=> [Protein]-S8-aminomethyldihydrolipoyllysine + CO2 (R03425, EC 1.4.4.2). Catalysed by glycine cleavage system P protein (glycine dehydrogenase): gcvP (SRU_1257).
2) [Protein]-S8-aminomethyldihydrolipoyllysine + Tetrahydrofolate <=> Dihydrolipoylprotein + 5,10-Methylenetetrahydrofolate + Ammonia (R04125, EC 2.1.2.10). Catalysed by glycine cleavage system T protein (aminomethyltransferase): gcvT (SRU_1617).
3) Dihydrolipoylprotein => Lipoylprotein. Dihydrolipoylprotein + NAD+ <=> Lipoylprotein + NADH + H+ (R03815, EC 1.8.1.4). Catalysed by dihydrolipoyl dehydrogenase: lpdA (SRU_1603).
4) From the substrate of step 2: Glycine + Tetrahydrofolate => Ammonia + 5,10-Methylenetetrahydrofolate. Glycine + Tetrahydrofolate + NAD+ <=> 5,10-Methylenetetrahydrofolate + Ammonia + CO2 + NADH + H+ (R01221, EC 1.4.1.27). Catalysed by glycine cleavage system P protein (glycine dehydrogenase): gcvP; dihydrolipoyl dehydrogenase: lpdA; glycine cleavage system T protein (aminomethyltransferase): gcvT; glycine cleavage system H protein: gcvH (SRU_2076).

## Cysteine biosynthesis, homocysteine + serine => cysteine (module M00338, complete in this genome)
1) L-Serine + L-Homocysteine => L-Cystathionine. L-Serine + L-Homocysteine <=> L-Cystathionine + H2O (R01290, EC 4.2.1.22). Catalysed by cystathionine beta-synthase: SRU_1123, SRU_2787.
2) L-Cystathionine <=> L-Cysteine. L-Cystathionine + H2O <=> L-Cysteine + Ammonia + 2-Oxobutanoate (R01001, EC 4.4.1.1). Catalysed by cystathionine gamma-lyase: SRU_2363; cystathionine gamma-lyase / homocysteine desulfhydrase: SRU_1368.

## Further reactions
Glycine <=> L-Serine. 5,10-Methylenetetrahydrofolate + Glycine + H2O <=> Tetrahydrofolate + L-Serine (R00945, EC 2.1.2.1). Catalysed by glycine hydroxymethyltransferase: glyA (SRU_0775).
L-Serine => Pyruvate. L-Serine <=> Pyruvate + Ammonia (R00220, EC 4.3.1.19). Catalysed by threonine dehydratase: ilvA (SRU_2287).
3-Phosphonooxypyruvate <=> O-Phospho-L-serine. O-Phospho-L-serine + 2-Oxoglutarate <=> 3-Phosphonooxypyruvate + L-Glutamate (R04173, EC 2.6.1.52). Catalysed by phosphoserine aminotransferase: serC (SRU_2207).
L-Threonine <=> Glycine. L-Threonine <=> Glycine + Acetaldehyde (R00751, EC 4.1.2.48). Catalysed by threonine aldolase: ybjU (SRU_1423).
Glycine <=> L-2-Amino-3-oxobutanoic acid. Acetyl-CoA + Glycine <=> CoA + L-2-Amino-3-oxobutanoic acid (R00371, EC 2.3.1.29). Catalysed by glycine C-acetyltransferase: kbl (SRU_0382).
Aminoacetone => Methylglyoxal. Aminoacetone + H2O + Oxygen <=> Methylglyoxal + Ammonia + Hydrogen peroxide (R02529, EC 1.4.3.4). Catalysed by monoamine oxidase: SRU_0427.
Glycine <=> L-Allothreonine. L-Allothreonine <=> Glycine + Acetaldehyde (R06171, EC 4.1.2.48). Catalysed by threonine aldolase: ybjU.
L-Threonine => 2-Oxobutanoate. L-Threonine <=> 2-Oxobutanoate + Ammonia (R00996, EC 4.3.1.19). Catalysed by threonine dehydratase: ilvA.
L-Serine => L-Cysteine. L-Serine + Hydrogen sulfide <=> L-Cysteine + H2O (R00891, EC 4.2.1.22). Catalysed by cystathionine beta-synthase: SRU_1123, SRU_2787.
L-Serine => Phosphatidylserine. CDP-diacylglycerol + L-Serine <=> CMP + Phosphatidylserine (R01800, EC 2.7.8.8). Catalysed by CDP-diacylglycerol---serine O-phosphatidyltransferase: SRU_0962.
L-Serine => L-Tryptophan. L-Serine + Indoleglycerol phosphate <=> L-Tryptophan + D-Glyceraldehyde 3-phosphate + H2O (R02722, EC 4.2.1.20). Catalysed by tryptophan synthase alpha chain: trpA (SRU_1670); tryptophan synthase beta chain: trpB (SRU_1669).
D-Glycerate => 2-Phospho-D-glycerate. D-Glycerate + ATP <=> 2-Phospho-D-glycerate + ADP (R08572, EC 2.7.1.165). Catalysed by glycerate 2-kinase: SRU_1550.
2-Phospho-D-glycerate <=> 3-Phospho-D-glycerate (R01518, EC 5.4.2.12). Catalysed by 2,3-bisphosphoglycerate-independent phosphoglycerate mutase: gpmI (SRU_2355), SRU_1986.

## Modules complete in this genome
Cysteine biosynthesis, homocysteine + serine => cysteine (M00338)
Threonine biosynthesis, aspartate => homoserine => threonine (M00018)
Glycine cleavage system (M00621)
